Pathway: alpha-Linolenic acid metabolism - Streptomonospora litoralis
KEGG pathway strr00592
Organism: Streptomonospora litoralis (Prokaryotes > Bacteria > Actinomycetota > Streptomonospora)
Derived from the reference map by orthology, which does not show that the pathway is active here.
Class: Metabolism > Lipid metabolism

## Reactions
OPC8-CoA => trans-2-Enoyl-OPC8-CoA. OPC8-CoA + FAD <=> trans-2-Enoyl-OPC8-CoA + FADH2 (R07888, EC 1.3.3.6). Catalysed by acyl-CoA oxidase: mmgC3 (EKD16_07215).
3-Oxo-OPC8-CoA => OPC6-CoA. OPC6-CoA + Acetyl-CoA <=> CoA + 3-Oxo-OPC8-CoA (R07891, EC 2.3.1.16). Catalysed by acetyl-CoA acyltransferase: paaJ3 (EKD16_14610).
OPC6-CoA => trans-2-Enoyl-OPC6-CoA. OPC6-CoA + FAD <=> trans-2-Enoyl-OPC6-CoA + FADH2 (R07892, EC 1.3.3.6). Catalysed by acyl-CoA oxidase: mmgC3.
3-Oxo-OPC6-CoA => OPC4-CoA. OPC4-CoA + Acetyl-CoA <=> CoA + 3-Oxo-OPC6-CoA (R07895, EC 2.3.1.16). Catalysed by acetyl-CoA acyltransferase: paaJ3.
OPC4-CoA => trans-2-Enoyl-OPC4-CoA. OPC4-CoA + FAD <=> trans-2-Enoyl-OPC4-CoA + FADH2 (R07896, EC 1.3.3.6). Catalysed by acyl-CoA oxidase: mmgC3.
3-Oxo-OPC4-CoA => (+)-7-Isojasmonic acid CoA. (+)-7-Isojasmonic acid CoA + Acetyl-CoA <=> CoA + 3-Oxo-OPC4-CoA (R07899, EC 2.3.1.16). Catalysed by acetyl-CoA acyltransferase: paaJ3.

## Compounds on the reference map, across all species
Phosphatidylcholine; (9S,13S,15Z)-12-Oxophyto-10,15-dienoate; (9Z,15Z)-(13S)-12,13-Epoxyoctadeca-9,11,15-trienoic acid; (9S,13S,15Z)-12-Oxo-10,11-dihydrophyto-15-enoate; 13(S)-HPOT; (9Z,12Z,15Z)-Octadecatrienoic acid; (-)-Jasmonic acid; 3-Hexenol; Methyl jasmonate; Stearidonic acid; Traumatic acid; Traumatin; 3-Hexenal; 12-Oxo-9(Z)-dodecenoic acid; 13(S)-HOT; (+)-7-Isojasmonic acid; (+)-7-Isomethyljasmonate; Etherolenic acid; Colnelenic acid; 9(S)-HPOT; 9-Oxononanoic acid; 3,6-Nonadienal; 9,10-EOT; 10-OPDA; 9(S)-HOT; OPC8-CoA; trans-2-Enoyl-OPC8-CoA; 3-Oxo-OPC8-CoA; OPC6-CoA; trans-2-Enoyl-OPC6-CoA; 3-Oxo-OPC6-CoA; OPC4-CoA; trans-2-Enoyl-OPC4-CoA; 3-Oxo-OPC4-CoA; (+)-7-Isojasmonic acid CoA; 2(R)-HPOT; 2(R)-HOT; Heptadecatrienal; Norlinolenic acid; Volicitin; 17-Hydroxylinolenic acid; (3Z)-Hex-3-en-1-yl acetate; 9-Hydroxy-12-oxo-10(E),15(Z)-octadecadienoic acid; 9-Hydroxy-12-oxo-15(Z)-octadecenoic acid
